Peptidoglycan biosynthesis in Melghirimyces profundicolus

Class: Cell wall biogenesis. Proteins placed by automatic annotation (unreviewed entries).

Member: D-alanine--D-alanine ligase (EC 6.3.2.4). Genes: ddl (C8P63_11256, A0A2T6BTF5)
  2 D-alanine + ATP = D-alanyl-D-alanine + ADP + phosphate + H(+) [RHEA:11224]
Member: UDP-N-acetylmuramate dehydrogenase (EC 1.3.1.98). Genes: murB (C8P63_1342, A0A2T6B598)
  UDP-N-acetyl-alpha-D-muramate + NADP(+) = UDP-N-acetyl-3-O-(1-carboxyvinyl)-alpha-D-glucosamine + NADPH + H(+) [RHEA:12248]
Member: glutamate racemase (EC 5.1.1.3). Genes: murI (C8P63_11244, A0A2T6BTH5)
  L-glutamate = D-glutamate [RHEA:12813]
Member: UDP-N-acetylmuramoyl-L-alanine--D-glutamate ligase (EC 6.3.2.9). Genes: murD (C8P63_1345, A0A2T6B5B0)
  UDP-N-acetyl-alpha-D-muramoyl-L-alanine + D-glutamate + ATP = UDP-N-acetyl-alpha-D-muramoyl-L-alanyl-D-glutamate + ADP + phosphate + H(+) [RHEA:16429]
Member: UDP-N-acetylglucosamine 1-carboxyvinyltransferase (EC 2.5.1.7). Genes: murA (C8P63_1341, A0A2T6B5C7), murA (C8P63_10584, A0A2T6C2E7), murA (C8P63_105127, A0A2T6C2H9)
  phosphoenolpyruvate + UDP-N-acetyl-alpha-D-glucosamine = UDP-N-acetyl-3-O-(1-carboxyvinyl)-alpha-D-glucosamine + phosphate [RHEA:18681]
Member: UDP-N-acetylmuramate--L-alanine ligase (EC 6.3.2.8). Genes: murC (C8P63_11278, A0A2T6BTH9)
  UDP-N-acetyl-alpha-D-muramate + L-alanine + ATP = UDP-N-acetyl-alpha-D-muramoyl-L-alanine + ADP + phosphate + H(+) [RHEA:23372]
Member: UDP-N-acetylmuramoyl-L-alanyl-D-glutamate--2,6-diaminopimelate ligase (EC 6.3.2.13). Genes: murE (C8P63_1348, A0A2T6B5A3)
  UDP-N-acetyl-alpha-D-muramoyl-L-alanyl-D-glutamate + meso-2,6-diaminopimelate + ATP = UDP-N-acetyl-alpha-D-muramoyl-L-alanyl-gamma-D-glutamyl-meso-2,6-diaminopimelate + ADP + phosphate + H(+) [RHEA:23676]
Member: peptidoglycan glycosyltransferase (EC 2.4.99.28). Genes: rodA (C8P63_101148, A0A2T6C9C3)
  [GlcNAc-(1->4)-Mur2Ac(oyl-L-Ala-gamma-D-Glu-L-Lys-D-Ala-D-Ala)](n)-di-trans,octa-cis-undecaprenyl diphosphate + beta-D-GlcNAc-(1->4)-Mur2Ac(oyl-L-Ala-gamma-D-Glu-L-Lys-D-Ala-D-Ala)-di-trans,octa-cis-undecaprenyl diphosphate = [GlcNAc-(1->4)-Mur2Ac(oyl-L-Ala-gamma-D-Glu-L-Lys-D-Ala-D-Ala)](n+1)-di-trans,octa-cis-undecaprenyl diphosphate + di-trans,octa-cis-undecaprenyl diphosphate + H(+) [RHEA:23708]
Member: UDP-N-acetylmuramoyl-tripeptide--D-alanyl-D-alanine ligase (EC 6.3.2.10). Genes: murF (C8P63_1347, A0A2T6B582), C8P63_12218 (A0A2T6BG73), C8P63_12221 (A0A2T6BG95)
  D-alanyl-D-alanine + UDP-N-acetyl-alpha-D-muramoyl-L-alanyl-gamma-D-glutamyl-meso-2,6-diaminopimelate + ATP = UDP-N-acetyl-alpha-D-muramoyl-L-alanyl-gamma-D-glutamyl-meso-2,6-diaminopimeloyl-D-alanyl-D-alanine + ADP + phosphate + H(+) [RHEA:28374]
Member: phospho-N-acetylmuramoyl-pentapeptide-transferase (EC 2.7.8.13). Genes: mraY (C8P63_1346, A0A2T6B591)
  UDP-N-acetyl-alpha-D-muramoyl-L-alanyl-gamma-D-glutamyl-meso-2,6-diaminopimeloyl-D-alanyl-D-alanine + di-trans,octa-cis-undecaprenyl phosphate = di-trans,octa-cis-undecaprenyl diphospho-N-acetyl-alpha-D-muramoyl-L-alanyl-D-glutamyl-meso-2,6-diaminopimeloyl-D-alanyl-D-alanine + UMP [RHEA:28386]
Member: undecaprenyldiphospho-muramoylpentapeptide beta-N-acetylglucosaminyltransferase (EC 2.4.1.227). Genes: murG (C8P63_1343, A0A2T6B5B9), murG (C8P63_11410, A0A2T6BRY2)
  di-trans,octa-cis-undecaprenyl diphospho-N-acetyl-alpha-D-muramoyl-L-alanyl-D-glutamyl-meso-2,6-diaminopimeloyl-D-alanyl-D-alanine + UDP-N-acetyl-alpha-D-glucosamine = di-trans,octa-cis-undecaprenyl diphospho-[N-acetyl-alpha-D-glucosaminyl-(1->4)]-N-acetyl-alpha-D-muramoyl-L-alanyl-D-glutamyl-meso-2,6-diaminopimeloyl-D-alanyl-D-alanine + UDP + H(+) [RHEA:31227]
Other members. Genes: C8P63_1354 (A0A2T6B458), C8P63_13525 (A0A2T6B478), C8P63_12922 (A0A2T6BAM2), murE (C8P63_11661, A0A2T6BR12), C8P63_108141 (A0A2T6BXM6), C8P63_1055 (A0A2T6C268)
